Pentose phosphate pathway in Antrodiella citrinella

Class: Carbohydrate degradation. Proteins placed by automatic annotation (unreviewed entries).

Sub-pathway: D-ribose 5-phosphate from D-ribulose 5-phosphate (non-oxidative stage)
Step 1 of 1: ribose-5-phosphate isomerase (EC 5.3.1.6). Genes: EUX98_g3434 (A0A4V3XIW7)
  aldehydo-D-ribose 5-phosphate = D-ribulose 5-phosphate [RHEA:14657]

Sub-pathway: D-glyceraldehyde 3-phosphate and beta-D-fructose 6-phosphate from D-ribose 5-phosphate and D-xylulose 5-phosphate (non-oxidative stage)
Step 2 of 3: transaldolase (EC 2.2.1.2). Genes: EUX98_g8758 (A0A4S4M304)
  D-sedoheptulose 7-phosphate + D-glyceraldehyde 3-phosphate = D-erythrose 4-phosphate + beta-D-fructose 6-phosphate [RHEA:17053]

Sub-pathway: D-ribulose 5-phosphate from D-glucose 6-phosphate (oxidative stage)
Step 1 of 3: glucose-6-phosphate dehydrogenase (NADP(+)) (EC 1.1.1.49); glucose-6-phosphate dehydrogenase [NAD(P)(+)] (EC 1.1.1.363). Genes: EUX98_g601 (A0A4V3XJM8)
  D-glucose 6-phosphate + NADP(+) = 6-phospho-D-glucono-1,5-lactone + NADPH + H(+) [RHEA:15841]
Step 3 of 3: phosphogluconate dehydrogenase (NADP(+)-dependent, decarboxylating) (EC 1.1.1.44). Genes: EUX98_g2203 (A0A4S4MZK7)
  6-phospho-D-gluconate + NADP(+) = D-ribulose 5-phosphate + CO2 + NADPH [RHEA:10116]

Sub-pathway: D-xylulose 5-phosphate from D-ribulose 5-phosphate (non-oxidative stage)
Step 1 of 1: ribulose-phosphate 3-epimerase (EC 5.1.3.1). Genes: EUX98_g653 (A0A4S4NC23)
  D-ribulose 5-phosphate = D-xylulose 5-phosphate [RHEA:13677]
